Ligand: AT1G15190
Organism: Arabidopsis thaliana

Receptors in cell-cell communication lists:
1. FLA3 (Fasciclin-like arabinogalactan protein 3): listed by PlantPhoneDB; from STRING
2. PUP14 (Purine permease 14): listed by PlantPhoneDB; from STRING
3. SOS5: listed by PlantPhoneDB; from STRING